Protein homeostasis > ubiquitin-proteasome system > ubiquitin-fold protein conjugation > Cullin-based ubiquitylation complexes > CUL4-DDB1 E3 ubiquitin ligase complexes > COP10-DET1 module
Punica granatum, MapMan bin assignment (PLAZA 5.0)

Identifier: 19.2.2.8.3.3
Parent bin: Protein homeostasis > ubiquitin-proteasome system > ubiquitin-fold protein conjugation > Cullin-based ubiquitylation complexes > CUL4-DDB1 E3 ubiquitin ligase complexes
Child terms with annotated genes: Protein homeostasis > ubiquitin-proteasome system > ubiquitin-fold protein conjugation > Cullin-based ubiquitylation complexes > CUL4-DDB1 E3 ubiquitin ligase complexes > COP10-DET1 module > E2 conjugating enzyme variant component COP10 (1); Protein homeostasis > ubiquitin-proteasome system > ubiquitin-fold protein conjugation > Cullin-based ubiquitylation complexes > CUL4-DDB1 E3 ubiquitin ligase complexes > COP10-DET1 module > regulator component DET1 (1)

Protein homeostasis > ubiquitin-proteasome system > ubiquitin-fold protein conjugation > Cullin-based ubiquitylation complexes > CUL4-DDB1 E3 ubiquitin ligase complexes > COP10-DET1 module > E2 conjugating enzyme variant component COP10 (1):
PGR102G0782

Protein homeostasis > ubiquitin-proteasome system > ubiquitin-fold protein conjugation > Cullin-based ubiquitylation complexes > CUL4-DDB1 E3 ubiquitin ligase complexes > COP10-DET1 module > regulator component DET1 (1):
PGR042G0734
